# Protein homeostasis > autophagy > initiation complex > accessory component ATG101

Organism: Setaria viridis
Source: MapMan bin assignment (PLAZA 5.0)

Genes assigned to this bin (2):
- LOC117848610 (autophagy-related protein 101)
- LOC117851268 (autophagy-related protein 101)

Identifier: 19.3.1.4
Parent bin: Protein homeostasis > autophagy > initiation complex
